A KEGG organism pathway
Organism: Anopheles marshallii (Eukaryotes > Animals > Insects > Diptera)
Projected from a reference pathway through KEGG orthologs, so not all of it need apply to this organism.
Only part of this genome's gene assignments is listed here.

## Reaction sequence 1
(1) Propanoyl-CoA <=> Propenoyl-CoA. Electron-transferring flavoprotein + Propanoyl-CoA <=> Reduced electron-transferring flavoprotein + Propenoyl-CoA (R04432, EC 1.3.8.1). Catalysed by butyryl-CoA dehydrogenase: Arc42 (128719375). Alternatively: Propanoyl-CoA + Oxygen <=> Propenoyl-CoA + Hydrogen peroxide (R12356, EC 1.3.3.6). Catalysed by acyl-CoA oxidase: 128710021.
(2) Propenoyl-CoA <=> 3-Hydroxypropionyl-CoA. 3-Hydroxypropionyl-CoA <=> Propenoyl-CoA + H2O (R03045, EC 4.2.1.17). Catalysed by enoyl-CoA hydratase: Echs1 (128719206); enoyl-CoA hydratase / long-chain 3-hydroxyacyl-CoA dehydrogenase: Mtpalpha (128711362).
(3) 3-Hydroxypropionyl-CoA => 3-Hydroxypropanoate. 3-Hydroxypropanoate + CoA <=> 3-Hydroxypropionyl-CoA + H2O (R03158, EC 3.1.2.4). Catalysed by 3-hydroxyisobutyryl-CoA hydrolase: Hibch (128715953).
(4) 3-Hydroxypropanoate <=> 3-Oxopropanoate. 3-Hydroxypropanoate + NAD+ <=> 3-Oxopropanoate + NADH + H+ (R01608, EC 1.1.1.59). Catalysed by 3-hydroxyisobutyrate/3-hydroxypropionate dehydrogenase: 128711109.
(5) 3-Oxopropanoate => Acetyl-CoA. 3-Oxopropanoate + CoA + NAD+ <=> Acetyl-CoA + CO2 + NADH + H+ (R00705, EC 1.2.1.18, 1.2.1.27). Catalysed by malonate-semialdehyde dehydrogenase (acetylating) / methylmalonate-semialdehyde dehydrogenase: 128709924. Alternatively: 3-Oxopropanoate + CoA + NADP+ <=> Acetyl-CoA + CO2 + NADPH + H+ (R00706, EC 1.2.1.18). Catalysed by malonate-semialdehyde dehydrogenase (acetylating) / methylmalonate-semialdehyde dehydrogenase: 128709924.

## Further reactions
  Propanoyl-CoA <=> Propionyladenylate. Propionyladenylate + CoA <=> AMP + Propanoyl-CoA (R00926, EC 6.2.1.1, 6.2.1.17). Catalysed by acetyl-CoA synthetase: AcCoAS (128711232); propionyl-CoA synthetase: 128709748.
  Propionyladenylate <=> Propanoate. ATP + Propanoate <=> Diphosphate + Propionyladenylate (R01354, EC 6.2.1.1, 6.2.1.17). Catalysed by acetyl-CoA synthetase: AcCoAS; propionyl-CoA synthetase: 128709748.
  Thiamin diphosphate + 2-Oxobutanoate => 2-(alpha-Hydroxypropyl)thiamine diphosphate. 2-Oxobutanoate + Thiamin diphosphate <=> 2-(alpha-Hydroxypropyl)thiamine diphosphate + CO2 (R10996, EC 1.2.4.4). Catalysed by 2-oxoisovalerate dehydrogenase E1 component subunit alpha: BckdhA (128708220); 2-oxoisovalerate dehydrogenase E1 component subunit beta: BckdhB (128711770).
  2-(alpha-Hydroxypropyl)thiamine diphosphate + Enzyme N6-(lipoyl)lysine <=> Enzyme N6-(S-propyldihydrolipoyl)lysine + Thiamin diphosphate (R10997, EC 1.2.4.4). Catalysed by 2-oxoisovalerate dehydrogenase E1 component subunit alpha: BckdhA; 2-oxoisovalerate dehydrogenase E1 component subunit beta: BckdhB.
  Enzyme N6-(S-propyldihydrolipoyl)lysine => Enzyme N6-(dihydrolipoyl)lysine + Propanoyl-CoA. Propanoyl-CoA + Enzyme N6-(dihydrolipoyl)lysine <=> CoA + Enzyme N6-(S-propyldihydrolipoyl)lysine (R10998, EC 2.3.1.168). Catalysed by 2-oxoisovalerate dehydrogenase E2 component (dihydrolipoyl transacylase): Dbct (128719672).
  Enzyme N6-(dihydrolipoyl)lysine => Enzyme N6-(lipoyl)lysine. Enzyme N6-(dihydrolipoyl)lysine + NAD+ <=> Enzyme N6-(lipoyl)lysine + NADH + H+ (R07618, EC 1.8.1.4). Catalysed by dihydrolipoyl dehydrogenase: 128708408.
  beta-Alanine <=> 3-Oxopropanoate. beta-Alanine + 2-Oxoglutarate <=> 3-Oxopropanoate + L-Glutamate (R00908, EC 2.6.1.19). Catalysed by 4-aminobutyrate aminotransferase / (S)-3-amino-2-methylpropionate transaminase: Gabat (128711720).
  Acetyl-CoA => Malonyl-CoA. ATP + Acetyl-CoA + HCO3- <=> ADP + Orthophosphate + Malonyl-CoA (R00742, EC 6.4.1.2). Catalysed by acetyl-CoA carboxylase / biotin carboxylase 1: ACC (128715701).
  (S)-Methylmalonate semialdehyde => Propanoyl-CoA. (S)-Methylmalonate semialdehyde + CoA + NAD+ <=> Propanoyl-CoA + CO2 + NADH + H+ (R00935, EC 1.2.1.27). Catalysed by malonate-semialdehyde dehydrogenase (acetylating) / methylmalonate-semialdehyde dehydrogenase: 128709924.
  Succinate <=> Succinyl-CoA. GTP + Succinate + CoA <=> GDP + Orthophosphate + Succinyl-CoA (R00432, EC 6.2.1.4). Catalysed by succinyl-CoA synthetase alpha subunit: 128719033.
  2-Hydroxybutanoic acid <=> 2-Oxobutanoate. 2-Hydroxybutanoic acid + NAD+ <=> 2-Oxobutanoate + NADH + H+ (R01000, EC 1.1.1.27). Catalysed by L-lactate dehydrogenase: 128716161.

This pathway is Propanoate metabolism - Anopheles marshallii.
KEGG pathway amrs00640
Class: Metabolism > Carbohydrate metabolism

## Modules complete in this genome
  Malonate semialdehyde pathway, propanoyl-CoA => acetyl-CoA (M00013)
